A KEGG organism pathway
Organism: Salinispora tropica (Prokaryotes > Bacteria > Actinomycetota > Salinispora)
Projected from a reference pathway through KEGG orthologs, so not all of it need apply to this organism.

[Genes]
* Strop_3430: beta-N-acetylhexosaminidase [K12373; EC 3.2.1.52]

This pathway is Other glycan degradation - Salinispora tropica.
KEGG pathway stp00511
Class: Metabolism > Glycan biosynthesis and metabolism
